7,8-dihydroneopterin triphosphate biosynthesis in Microbacterium pygmaeum

Class: Cofactor biosynthesis. Proteins placed by automatic annotation (unreviewed entries).

Sub-pathway: 7,8-dihydroneopterin triphosphate from GTP
Step 1 of 1: GTP cyclohydrolase I (EC 3.5.4.16). Genes: folE (SAMN04489810_0244, A0A1G7U577)
  GTP + H2O = 7,8-dihydroneopterin 3'-triphosphate + formate + H(+) [RHEA:17473]
